A KEGG organism pathway
Organism: Ectopseudomonas toyotomiensis (Prokaryotes > Bacteria > other Gammaproteobacteria > Ectopseudomonas)
The steps and any description are KEGG's general ones. This genome's genes are matched to them by orthology.

Genes
mfd (JWV26_18625): transcription-repair coupling factor [K03723; EC 5.6.2.4]
uvrA (JWV26_06675): excinuclease ABC subunit UvrA [K03701]
uvrB (JWV26_20285): excinuclease ABC subunit [K03702]
uvrC (JWV26_21745): excinuclease ABC subunit UvrC [K03703]
uvrD (JWV26_09530): DNA helicase II [K03657; EC 5.6.2.4]
polA (JWV26_10995): DNA polymerase I [K02335; EC 2.7.7.7]
ligA (JWV26_00650): NAD-dependent DNA ligase LigA [K01972; EC 6.5.1.2]
ligB (JWV26_12885): NAD-dependent DNA ligase LigB [K01972; EC 6.5.1.2]
JWV26_07595: ATP-dependent DNA helicase [K10844; EC 5.6.2.3]

This pathway is Nucleotide excision repair - Ectopseudomonas toyotomiensis.
KEGG pathway pty03420
Class: Genetic Information Processing > Replication and repair

Nucleotide excision repair (NER) is a mechanism to recognize and repair bulky DNA damage caused by compounds, environmental carcinogens, and exposure to UV-light. In humans hereditary defects in the NER pathway are linked to at least three diseases: xeroderma pigmentosum (XP), Cockayne syndrome (CS), and trichothiodystrophy (TTD). The repair of damaged DNA involves at least 30 polypeptides within two different sub-pathways of NER known as transcription-coupled repair (TCR-NER) and global genome repair (GGR-NER). TCR refers to the expedited repair of lesions located in the actively transcribed strand of genes by RNA polymerase II (RNAP II). In GGR-NER the first step of damage recognition involves XPC-hHR23B complex together with XPE complex (in prokaryotes, uvrAB complex). The following steps of GGR-NER and TCR-NER are similar.
